Gut microbiome atlas model msp_0322: Streptomycin biosynthesis
Organism: unclassified Ruminococcus (metagenomic species pangenome msp_0322)
7 reactions.
The model file names no subsystems; reactions are grouped by the subsystem or pathway that their identifiers have in BiGG, VMH, KEGG or MetaCyc, so a group may be only a fragment of its pathway.

- ATP + D-Glucose => ADP + D-glucose-6-phosphate in the cytosol. ATP:D-glucose 6-phosphotransferase (EC 2.7.1.1, 2.7.1.2), no gene assigned.
- NADH + H+ + 2-Inosose => NAD + L-Inositol in the cytosol. myo-Inositol:NAD+ 2-oxidoreductase (EC 1.1.1.18), no gene assigned.
- H2O + Inositol 3-phosphate => Phosphate + H+ + L-Inositol in the cytosol. 1D-myo-Inositol 3-phosphate phosphahydrolase (EC 3.1.3.25), no gene assigned.
- Glucose-1-phosphate + TTP <=> PPi + dTDPglucose in the cytosol. dTTP:alpha-D-glucose-1-phosphate thymidylyltransferase (EC 2.7.7.24, 2.7.7.33), no gene assigned.
- dTDPglucose => H2O + dTDP-4-oxo-6-deoxy-D-glucose in the cytosol. dTDPglucose 4,6-hydro-lyase (EC 4.2.1.46), no gene assigned.
- dTDP-4-oxo-6-deoxy-D-glucose <=> dTDP-4-oxo-L-rhamnose in the cytosol. dTDP-4-dehydro-6-deoxy-D-glucose 3,5-epimerase (EC 5.1.3.13), no gene assigned.
- NADPH + H+ + dTDP-4-oxo-L-rhamnose => NADP + dTDP-rhamnose in the cytosol. dTDP-6-deoxy-L-mannose:NADP+ 4-oxidoreductase (EC 1.1.1.133), no gene assigned.